Triacylglycerol biosynthesis in Zea mays

Class: Glycerolipid metabolism. Proteins placed by automatic annotation (unreviewed entries).

Member: diacylglycerol O-acyltransferase (EC 2.3.1.20). Genes: C0PBJ9
  an acyl-CoA + a 1,2-diacyl-sn-glycerol = a triacyl-sn-glycerol + CoA [RHEA:10868]
Member: diacylglycerol O-acyltransferase (EC 2.3.1.20); long-chain-alcohol O-fatty-acyltransferase (EC 2.3.1.75). Genes: B4FSP0, LOC100273076 (A0A1D6MC15), LOC103651350 (A0A804NF66)
  an acyl-CoA + a 1,2-diacyl-sn-glycerol = a triacyl-sn-glycerol + CoA [RHEA:10868]
  a long chain fatty alcohol + a fatty acyl-CoA = a long-chain alcohol wax ester + CoA [RHEA:38443]
Other members. Genes: DGAT1-2 (B0LF77), C0PJX9, LOC103629820 (A0A1D6LT12), LOC100383910 (A0A1D6M0A2)
